Organism: Halovivax ruber XH-70. Proteins placed by automatic annotation (unreviewed entries).

Sub-pathway: chorismate from D-erythrose 4-phosphate and phosphoenolpyruvate
Step 3 of 7: 3-dehydroquinate dehydratase (EC 4.2.1.10). Genes: aroD (Halru_2310, L0IBG3)
  3-dehydroquinate = 3-dehydroshikimate + H2O [RHEA:21096]
Step 4 of 7: shikimate dehydrogenase (NADP(+)) (EC 1.1.1.25). Genes: aroE (Halru_2470, L0IGD5)
  shikimate + NADP(+) = 3-dehydroshikimate + NADPH + H(+) [RHEA:17737]
Step 5 of 7: shikimate kinase (EC 2.7.1.71). Genes: aroK (Halru_1581, L0IBI9)
  shikimate + ATP = 3-phosphoshikimate + ADP + H(+) [RHEA:13121]
Step 6 of 7: 3-phosphoshikimate 1-carboxyvinyltransferase (EC 2.5.1.19). Genes: aroA (Halru_0855, L0I9T3)
  3-phosphoshikimate + phosphoenolpyruvate = 5-O-(1-carboxyvinyl)-3-phosphoshikimate + phosphate [RHEA:21256]
Step 7 of 7: chorismate synthase (EC 4.2.3.5). Genes: aroC (Halru_1038, L0IBN3)
  5-O-(1-carboxyvinyl)-3-phosphoshikimate = chorismate + phosphate [RHEA:21020]

Pathway: chorismate biosynthesis (metabolic intermediate biosynthesis) in Halovivax ruber XH-70.
